Organism: Serratia odorifera DSM 4582. Proteins placed by automatic annotation (unreviewed entries).

Sub-pathway: (4-hydroxyphenyl)pyruvate from prephenate (NAD(+) route)
Step 1 of 1: prephenate dehydrogenase (EC 1.3.1.12); chorismate mutase (EC 5.4.99.5). Genes: tyrA (HMPREF0758_0403, D4DWV3)
  prephenate + NAD(+) = 3-(4-hydroxyphenyl)pyruvate + CO2 + NADH [RHEA:13869]
  chorismate = prephenate [RHEA:13897]

Pathway: L-tyrosine biosynthesis (amino-acid biosynthesis) in Serratia odorifera DSM 4582.
